A KEGG organism pathway
Organism: Providencia alcalifaciens (Prokaryotes > Bacteria > Enterobacteria > Providencia)
Derived from the reference map by orthology, which does not show that the pathway is active here.

[Reactions]
UDP-N-acetyl-alpha-D-glucosamine => UDP-N-acetyl-3-(1-carboxyvinyl)-D-glucosamine. Phosphoenolpyruvate + UDP-N-acetyl-alpha-D-glucosamine <=> UDP-N-acetyl-3-(1-carboxyvinyl)-D-glucosamine + Orthophosphate (R00660, EC 2.5.1.7). Catalysed by UDP-N-acetylglucosamine 1-carboxyvinyltransferase: murA (CO695_07620).
UDP-N-acetyl-3-(1-carboxyvinyl)-D-glucosamine => UDP-N-acetylmuramate. UDP-N-acetylmuramate + NAD+ <=> UDP-N-acetyl-3-(1-carboxyvinyl)-D-glucosamine + NADH + H+ (R03191, EC 1.3.1.98). Catalysed by UDP-N-acetylmuramate dehydrogenase: murB (CO695_05350).
UDP-N-acetylmuramate => UDP-N-acetylmuramoyl-L-alanine. ATP + UDP-N-acetylmuramate + L-Alanine <=> ADP + Orthophosphate + UDP-N-acetylmuramoyl-L-alanine (R03193, EC 6.3.2.8). Catalysed by UDP-N-acetylmuramate--alanine ligase: CO695_09985.
UDP-N-acetylmuramoyl-L-alanine => UDP-N-acetylmuramoyl-L-alanyl-D-glutamate. ATP + UDP-N-acetylmuramoyl-L-alanine + D-Glutamate <=> ADP + Orthophosphate + UDP-N-acetylmuramoyl-L-alanyl-D-glutamate (R02783, EC 6.3.2.9). Catalysed by UDP-N-acetylmuramoylalanine--D-glutamate ligase: CO695_09970.
UDP-N-acetylmuramoyl-L-alanyl-gamma-D-glutamyl-L-lysine + D-Alanyl-D-alanine => UDPMurNAc(oyl-L-Ala-D-gamma-Glu-L-Lys-D-Ala-D-Ala). ATP + UDP-N-acetylmuramoyl-L-alanyl-gamma-D-glutamyl-L-lysine + D-Alanyl-D-alanine <=> ADP + Orthophosphate + UDPMurNAc(oyl-L-Ala-D-gamma-Glu-L-Lys-D-Ala-D-Ala) (R04573, EC 6.3.2.10). Catalysed by UDP-N-acetylmuramoyl-tripeptide--D-alanyl-D-alanine ligase: CO695_09960.
UDPMurNAc(oyl-L-Ala-D-gamma-Glu-L-Lys-D-Ala-D-Ala) + di-trans,poly-cis-Undecaprenyl phosphate => MurAc(oyl-L-Ala-D-gamma-Glu-L-Lys-D-Ala-D-Ala)-diphospho-undecaprenol. UDPMurNAc(oyl-L-Ala-D-gamma-Glu-L-Lys-D-Ala-D-Ala) + di-trans,poly-cis-Undecaprenyl phosphate <=> UMP + MurAc(oyl-L-Ala-D-gamma-Glu-L-Lys-D-Ala-D-Ala)-diphospho-undecaprenol (R05629, EC 2.7.8.13). Catalysed by phospho-N-acetylmuramoyl-pentapeptide-transferase: CO695_09965.
MurAc(oyl-L-Ala-D-gamma-Glu-L-Lys-D-Ala-D-Ala)-diphospho-undecaprenol => Undecaprenyl-diphospho-N-acetylmuramoyl-(N-acetylglucosamine)-L-alanyl-gamma-D-glutamyl-L-lysyl-D-alanyl-D-alanine. MurAc(oyl-L-Ala-D-gamma-Glu-L-Lys-D-Ala-D-Ala)-diphospho-undecaprenol + UDP-N-acetyl-alpha-D-glucosamine <=> Undecaprenyl-diphospho-N-acetylmuramoyl-(N-acetylglucosamine)-L-alanyl-gamma-D-glutamyl-L-lysyl-D-alanyl-D-alanine + UDP (R05662, EC 2.4.1.227). Catalysed by UDP-N-acetylglucosamine--N-acetylmuramyl-(pentapeptide) pyrophosphoryl-undecaprenol N-acetylglucosamine transferase: murG (CO695_09980).
UDP-N-acetylmuramoyl-L-alanyl-D-glutamate => UDP-N-acetylmuramoyl-L-alanyl-gamma-D-glutamyl-meso-2,6-diaminopimelate. ATP + UDP-N-acetylmuramoyl-L-alanyl-D-glutamate + meso-2,6-Diaminoheptanedioate <=> ADP + Orthophosphate + UDP-N-acetylmuramoyl-L-alanyl-gamma-D-glutamyl-meso-2,6-diaminopimelate (R02788, EC 6.3.2.13). Catalysed by UDP-N-acetylmuramoyl-L-alanyl-D-glutamate--2,6-diaminopimelate ligase: CO695_09955.
UDP-N-acetylmuramoyl-L-alanyl-gamma-D-glutamyl-meso-2,6-diaminopimelate + D-Alanyl-D-alanine => UDP-N-acetylmuramoyl-L-alanyl-D-glutamyl-6-carboxy-L-lysyl-D-alanyl-D-alanine. ATP + UDP-N-acetylmuramoyl-L-alanyl-gamma-D-glutamyl-meso-2,6-diaminopimelate + D-Alanyl-D-alanine <=> ADP + Orthophosphate + UDP-N-acetylmuramoyl-L-alanyl-D-glutamyl-6-carboxy-L-lysyl-D-alanyl-D-alanine (R04617, EC 6.3.2.10). Catalysed by UDP-N-acetylmuramoyl-tripeptide--D-alanyl-D-alanine ligase: CO695_09960.
UDP-N-acetylmuramoyl-L-alanyl-D-glutamyl-6-carboxy-L-lysyl-D-alanyl-D-alanine + di-trans,poly-cis-Undecaprenyl phosphate => Undecaprenyl-diphospho-N-acetylmuramoyl-L-alanyl-D-glutamyl-meso-2,6-diaminopimeloyl-D-alanyl-D-alanine. UDP-N-acetylmuramoyl-L-alanyl-D-glutamyl-6-carboxy-L-lysyl-D-alanyl-D-alanine + di-trans,poly-cis-Undecaprenyl phosphate <=> UMP + Undecaprenyl-diphospho-N-acetylmuramoyl-L-alanyl-D-glutamyl-meso-2,6-diaminopimeloyl-D-alanyl-D-alanine (R05630, EC 2.7.8.13). Catalysed by phospho-N-acetylmuramoyl-pentapeptide-transferase: CO695_09965.
Undecaprenyl-diphospho-N-acetylmuramoyl-L-alanyl-D-glutamyl-meso-2,6-diaminopimeloyl-D-alanyl-D-alanine => Undecaprenyl-diphospho-N-acetylmuramoyl-(N-acetylglucosamine)-L-alanyl-D-glutamyl-meso-2,6-diaminopimeloyl-D-alanyl-D-alanine. Undecaprenyl-diphospho-N-acetylmuramoyl-L-alanyl-D-glutamyl-meso-2,6-diaminopimeloyl-D-alanyl-D-alanine + UDP-N-acetyl-alpha-D-glucosamine <=> Undecaprenyl-diphospho-N-acetylmuramoyl-(N-acetylglucosamine)-L-alanyl-D-glutamyl-meso-2,6-diaminopimeloyl-D-alanyl-D-alanine + UDP (R05032, EC 2.4.1.227). Catalysed by UDP-N-acetylglucosamine--N-acetylmuramyl-(pentapeptide) pyrophosphoryl-undecaprenol N-acetylglucosamine transferase: murG.
UDP-N-acetyl-3-(1-carboxyvinyl)-D-glucosamine => UDP-N-acetylmuramate. UDP-N-acetylmuramate + NADP+ <=> UDP-N-acetyl-3-(1-carboxyvinyl)-D-glucosamine + NADPH + H+ (R03192, EC 1.3.1.98). Catalysed by UDP-N-acetylmuramate dehydrogenase: murB.
D-Alanine <=> D-Alanyl-D-alanine. ATP + 2 D-Alanine <=> ADP + Orthophosphate + D-Alanyl-D-alanine (R01150, EC 6.3.2.4). Catalysed by D-alanine-D-alanine ligase: ddl (CO695_09990), CO695_14740.
trans,trans-Farnesyl diphosphate => di-trans,poly-cis-Undecaprenyl diphosphate. trans,trans-Farnesyl diphosphate + 8 Isopentenyl diphosphate <=> di-trans,poly-cis-Undecaprenyl diphosphate + 8 Diphosphate (R06447, EC 2.5.1.31). Catalysed by undecaprenyl diphosphate synthase: CO695_08720.
di-trans,poly-cis-Undecaprenyl diphosphate => di-trans,poly-cis-Undecaprenyl phosphate. di-trans,poly-cis-Undecaprenyl diphosphate + H2O <=> di-trans,poly-cis-Undecaprenyl phosphate + Orthophosphate (R05627, EC 3.6.1.27). Catalysed by undecaprenyl-diphosphatase: CO695_17935.

[Other genes on the map]
CO695_07680: monofunctional biosynthetic peptidoglycan transglycosylase [K03814; EC 2.4.99.28]
CO695_04300: carboxypeptidase/penicillin-binding protein 1A [K05366; EC 2.4.99.28, 3.4.16.4]
mrcB (CO695_09250): penicillin-binding protein 1B [K05365; EC 2.4.99.28, 3.4.16.4]
CO695_11220: penicillin-binding protein 1C [K05367; EC 2.4.99.28]
CO695_09975: cell division protein FtsW [K03588; EC 2.4.99.28]
CO695_00035: rod shape-determining protein RodA [K05837; EC 2.4.99.28]
CO695_00030: penicillin-binding protein 2 [K05515; EC 3.4.16.4]
CO695_09950: peptidoglycan glycosyltransferase FtsI [K03587; EC 3.4.16.4]
CO695_00045: serine-type D-Ala-D-Ala carboxypeptidase [K07258; EC 3.4.16.4]
CO695_17955: serine-type D-Ala-D-Ala carboxypeptidase [K07258; EC 3.4.16.4]
CO695_06220: serine-type D-Ala-D-Ala carboxypeptidase [K07259; EC 3.4.16.4, 3.4.21.-]

The pathway described above: Peptidoglycan biosynthesis - Providencia alcalifaciens
KEGG pathway pala00550
Class: Metabolism > Glycan biosynthesis and metabolism
